Regulon: GSVIVG01013419001 targets
Species: Vitis vinifera
Database: PlantRegMap
Method: promoter scan with the factor's binding motif, no further support

Genes with the motif in their promoter (345):
GSVIVG01014170001, GSVIVG01015544001, GSVIVG01033638001, GSVIVG01035381001, GSVIVG01033407001, GSVIVG01025312001, GSVIVG01022715001, GSVIVG01036351001, GSVIVG01007119001, GSVIVG01000131001, GSVIVG01032253001, GSVIVG01009032001, GSVIVG01011596001, GSVIVG01008252001, GSVIVG01037513001, GSVIVG01036340001, GSVIVG01022276001, GSVIVG01016001001, GSVIVG01020609001, GSVIVG01036450001, GSVIVG01008553001, GSVIVG01030911001, GSVIVG01031214001, GSVIVG01007187001, GSVIVG01022147001,
GSVIVG01011947001, GSVIVG01028297001, GSVIVG01010967001, GSVIVG01027397001, GSVIVG01019887001, GSVIVG01024812001, GSVIVG01017134001, GSVIVG01037269001, GSVIVG01036066001, GSVIVG01005902001, GSVIVG01024730001, GSVIVG01026770001, GSVIVG01028087001, GSVIVG01018003001, GSVIVG01022738001, GSVIVG01037910001, GSVIVG01023828001, GSVIVG01002362001, GSVIVG01011017001, GSVIVG01036279001, GSVIVG01013456001, GSVIVG01008943001, GSVIVG01007052001, GSVIVG01002530001, GSVIVG01023885001,
GSVIVG01009834001, GSVIVG01037804001, GSVIVG01024550001, GSVIVG01015215001, GSVIVG01031131001, GSVIVG01028262001, GSVIVG01006246001, GSVIVG01034126001, GSVIVG01000977001, GSVIVG01021195001, GSVIVG01010791001, GSVIVG01035979001, GSVIVG01022721001, GSVIVG01029109001, GSVIVG01037354001, GSVIVG01013084001, GSVIVG01000416001, GSVIVG01031802001, GSVIVG01010371001, GSVIVG01022723001, GSVIVG01023429001, GSVIVG01035622001, GSVIVG01036048001, GSVIVG01018007001, GSVIVG01023841001,
GSVIVG01017294001, GSVIVG01028343001, GSVIVG01030263001, GSVIVG01011579001, GSVIVG01037134001, GSVIVG01004125001, GSVIVG01036408001, GSVIVG01021331001, GSVIVG01011519001, GSVIVG01009715001, GSVIVG01038798001, GSVIVG01012613001, GSVIVG01024179001, GSVIVG01014340001, GSVIVG01009956001, GSVIVG01022861001, GSVIVG01005840001, GSVIVG01012654001, GSVIVG01022014001, GSVIVG01027462001, GSVIVG01016886001, GSVIVG01012566001, GSVIVG01025743001, GSVIVG01036006001, GSVIVG01017732001,
GSVIVG01016487001, GSVIVG01016605001, GSVIVG01017910001, GSVIVG01035852001, GSVIVG01003389001, GSVIVG01004080001, GSVIVG01016339001, GSVIVG01010375001, GSVIVG01023713001, GSVIVG01005068001, GSVIVG01015175001, GSVIVG01011978001, GSVIVG01013510001, GSVIVG01025287001, GSVIVG01035652001, GSVIVG01001833001, GSVIVG01022534001, GSVIVG01015286001, GSVIVG01018816001, GSVIVG01021262001, GSVIVG01005841001, GSVIVG01031766001, GSVIVG01010266001, GSVIVG01027995001, GSVIVG01022705001,
GSVIVG01018573001, GSVIVG01008605001, GSVIVG01016338001, GSVIVG01009518001, GSVIVG01000064001, GSVIVG01018933001, GSVIVG01025036001, GSVIVG01008677001, GSVIVG01032761001, GSVIVG01002108001, GSVIVG01021670001, GSVIVG01017613001, GSVIVG01038522001, GSVIVG01018047001, GSVIVG01009676001, GSVIVG01002049001, GSVIVG01027514001, GSVIVG01007635001, GSVIVG01024377001, GSVIVG01030708001, GSVIVG01003742001, GSVIVG01026961001, GSVIVG01006274001, GSVIVG01011601001, GSVIVG01008151001,
GSVIVG01034519001, GSVIVG01034156001, GSVIVG01017792001, GSVIVG01017791001, GSVIVG01016076001, GSVIVG01010525001, GSVIVG01024932001, GSVIVG01030134001, GSVIVG01004674001, GSVIVG01000233001, GSVIVG01000440001, GSVIVG01028192001, GSVIVG01023876001, GSVIVG01033063001, GSVIVG01014693001, GSVIVG01003944001, GSVIVG01023803001, GSVIVG01023822001, GSVIVG01005996001, GSVIVG01036874001, GSVIVG01021335001, GSVIVG01027646001, GSVIVG01022536001, GSVIVG01035713001, GSVIVG01018105001,
GSVIVG01038707001, GSVIVG01003743001, GSVIVG01017143001, GSVIVG01026713001, GSVIVG01019710001, GSVIVG01025106001, GSVIVG01016790001, GSVIVG01035396001, GSVIVG01037663001, GSVIVG01008121001, GSVIVG01030837001, GSVIVG01012531001, GSVIVG01028058001, GSVIVG01019935001, GSVIVG01018748001, GSVIVG01003172001, GSVIVG01025534001, GSVIVG01018804001, GSVIVG01006577001, GSVIVG01026090001, GSVIVG01027056001, GSVIVG01017552001, GSVIVG01029563001, GSVIVG01003188001, GSVIVG01003129001,
GSVIVG01036083001, GSVIVG01022798001, GSVIVG01027513001, GSVIVG01018483001, GSVIVG01005069001, GSVIVG01015183001, GSVIVG01021707001, GSVIVG01013447001, GSVIVG01034125001, GSVIVG01005137001, GSVIVG01021840001, GSVIVG01032535001, GSVIVG01031668001, GSVIVG01030771001, GSVIVG01027598001, GSVIVG01020082001, GSVIVG01013461001, GSVIVG01009387001, GSVIVG01000144001, GSVIVG01028906001, GSVIVG01022144001, GSVIVG01030903001, GSVIVG01020634001, GSVIVG01002722001, GSVIVG01015274001,
GSVIVG01008253001, GSVIVG01005067001, GSVIVG01023625001, GSVIVG01005733001, GSVIVG01003298001, GSVIVG01018620001, GSVIVG01005091001, GSVIVG01016405001, GSVIVG01015502001, GSVIVG01017373001, GSVIVG01016800001, GSVIVG01012346001, GSVIVG01007732001, GSVIVG01037669001, GSVIVG01036071001, GSVIVG01031150001, GSVIVG01011903001, GSVIVG01009425001, GSVIVG01003970001, GSVIVG01006154001, GSVIVG01024913001, GSVIVG01021337001, GSVIVG01035049001, GSVIVG01021994001, GSVIVG01008750001,
GSVIVG01032973001, GSVIVG01006160001, GSVIVG01031642001, GSVIVG01028061001, GSVIVG01017909001, GSVIVG01026655001, GSVIVG01025148001, GSVIVG01001521001, GSVIVG01006770001, GSVIVG01034611001, GSVIVG01032688001, GSVIVG01024925001, GSVIVG01011538001, GSVIVG01010368001, GSVIVG01032055001, GSVIVG01015210001, GSVIVG01021120001, GSVIVG01022631001, GSVIVG01000623001, GSVIVG01032398001, GSVIVG01005851001, GSVIVG01015248001, GSVIVG01018808001, GSVIVG01033058001, GSVIVG01033767001,
GSVIVG01028908001, GSVIVG01032180001, GSVIVG01008294001, GSVIVG01022160001, GSVIVG01022000001, GSVIVG01031236001, GSVIVG01031576001, GSVIVG01025259001, GSVIVG01021050001, GSVIVG01006076001, GSVIVG01028664001, GSVIVG01030267001, GSVIVG01002712001, GSVIVG01014022001, GSVIVG01008603001, GSVIVG01021263001, GSVIVG01014749001, GSVIVG01036385001, GSVIVG01031054001, GSVIVG01009871001, GSVIVG01027221001, GSVIVG01025246001, GSVIVG01016074001, GSVIVG01015324001, GSVIVG01034412001,
GSVIVG01034501001, GSVIVG01024168001, GSVIVG01008573001, GSVIVG01025107001, GSVIVG01009036001, GSVIVG01016946001, GSVIVG01019989001, GSVIVG01014338001, GSVIVG01009765001, GSVIVG01025415001, GSVIVG01024935001, GSVIVG01031410001, GSVIVG01016404001, GSVIVG01004475001, GSVIVG01019150001, GSVIVG01031237001, GSVIVG01030062001, GSVIVG01033645001, GSVIVG01016702001, GSVIVG01018805001, GSVIVG01016349001, GSVIVG01010039001, GSVIVG01003614001, GSVIVG01007840001, GSVIVG01001182001,
GSVIVG01010801001, GSVIVG01031901001, GSVIVG01009680001, GSVIVG01000245001, GSVIVG01032643001, GSVIVG01027574001, GSVIVG01005737001, GSVIVG01021992001, GSVIVG01031646001, GSVIVG01028429001, GSVIVG01031021001, GSVIVG01011940001, GSVIVG01018925001, GSVIVG01011359001, GSVIVG01035479001, GSVIVG01006487001, GSVIVG01031898001, GSVIVG01007403001, GSVIVG01032182001, GSVIVG01009721001
